DUMP biosynthesis in Mucilaginibacter gracilis

Class: Pyrimidine metabolism. Proteins placed by automatic annotation (unreviewed entries).

Sub-pathway: dUMP from dCTP (dUTP route)
Step 2 of 2: dUTP diphosphatase (EC 3.6.1.23). Genes: dut (BDD43_5866, A0A495J9B0)
  dUTP + H2O = dUMP + diphosphate + H(+) [RHEA:10248]
